A KEGG organism pathway
Organism: Panicum virgatum (switchgrass) (Eukaryotes > Plants > Monocots > Grass family)
Derived from the reference map by orthology, which does not show that the pathway is active here.

[Reaction sequence 1]
1) L-Ornithine <=> L-Glutamate 5-semialdehyde. L-Ornithine + 2-Oxoglutarate <=> L-Glutamate 5-semialdehyde + L-Glutamate (R00667, EC 2.6.1.13). Catalysed by ornithine--oxo-acid transaminase: 120691218, 120650257.
2) L-Glutamate 5-semialdehyde <=> (S)-1-Pyrroline-5-carboxylate. L-Glutamate 5-semialdehyde <=> (S)-1-Pyrroline-5-carboxylate + H2O (R03314). Non-enzymatic.
3) (S)-1-Pyrroline-5-carboxylate <=> L-Proline. L-Proline + NAD+ <=> (S)-1-Pyrroline-5-carboxylate + NADH + H+ (R01248, EC 1.5.1.2). Catalysed by pyrroline-5-carboxylate reductase: 120672299, 120672325, 120709232. Alternatively: L-Proline + NADP+ <=> (S)-1-Pyrroline-5-carboxylate + NADPH + H+ (R01251, EC 1.5.1.2). Catalysed by pyrroline-5-carboxylate reductase: 120672299, 120672325, 120709232.
4) L-Proline => (S)-1-Pyrroline-5-carboxylate. L-Proline + Quinone <=> (S)-1-Pyrroline-5-carboxylate + Hydroquinone (R01253, EC 1.5.5.2). Catalysed by proline dehydrogenase: 120692808, 120692811, 120651750.

[Reaction sequence 2]
1) L-Glutamate => L-Glutamyl 5-phosphate. ATP + L-Glutamate <=> ADP + L-Glutamyl 5-phosphate (R00239, EC 2.7.2.11). Catalysed by delta-1-pyrroline-5-carboxylate synthetase: 120673121, 120708657, 120665284, 120698485.
2) L-Glutamyl 5-phosphate => L-Glutamate 5-semialdehyde. L-Glutamate 5-semialdehyde + Orthophosphate + NADP+ <=> L-Glutamyl 5-phosphate + NADPH + H+ (R03313, EC 1.2.1.41). Catalysed by delta-1-pyrroline-5-carboxylate synthetase: 120673121, 120708657, 120665284, 120698485.
3) L-Glutamate 5-semialdehyde <=> (S)-1-Pyrroline-5-carboxylate. L-Glutamate 5-semialdehyde <=> (S)-1-Pyrroline-5-carboxylate + H2O (R03314). Non-enzymatic.
4) (S)-1-Pyrroline-5-carboxylate <=> L-Proline. Reaction R01251 (120672299, 120672325, 120709232), as in step 3 of reaction sequence 1.

[Reaction sequence 3]
1) L-Arginine => L-Ornithine. L-Arginine + H2O <=> L-Ornithine + Urea (R00551, EC 3.5.3.1). Catalysed by arginase: 120650759, 120682048.
2) L-Ornithine => Putrescine. L-Ornithine <=> Putrescine + CO2 (R00670, EC 4.1.1.17). Catalysed by ornithine decarboxylase: 120658223, 120696143.

[Reaction sequence 4 (genes listed for only part of it)]
1) L-Arginine => Agmatine. L-Arginine <=> Agmatine + CO2 (R00566, EC 4.1.1.19). Catalysed by arginine decarboxylase: 120669874, 120702487.
2) Agmatine => Putrescine. Reaction R01157. No gene is listed for this step.
3) New starting compound: S-Adenosyl-L-methionine => S-Adenosylmethioninamine. S-Adenosyl-L-methionine + H+ <=> S-Adenosylmethioninamine + CO2 (R00178, EC 4.1.1.50). Catalysed by S-adenosylmethionine decarboxylase: 120700575, 120656406, 120642460, 120660707, 120708186, 120695696, 120683470.
4) S-Adenosylmethioninamine + Putrescine => Spermidine. S-Adenosylmethioninamine + Putrescine <=> 5'-Methylthioadenosine + Spermidine (R01920, EC 2.5.1.16). Catalysed by spermidine synthase: 120655281, 120670108, 120658119, 120704749, 120696718, 120669165.

[Further reactions]
  N4-Acetylaminobutanal => 4-Acetamidobutanoate. N4-Acetylaminobutanal + NAD+ + H2O <=> 4-Acetamidobutanoate + NADH + H+ (R05050, EC 1.2.1.3). Catalysed by aldehyde dehydrogenase (NAD+): 120640655, 120685688, 120641383, 120656625, 120657119, 120703420, 120643849, 120696860, 120710971, 120682871, 120669652; aldehyde dehydrogenase family 7 member A1: 120660777, 120679927.
  L-Glutamate 5-semialdehyde => L-Glutamate. L-Glutamate 5-semialdehyde + NADP+ + H2O <=> L-Glutamate + NADPH + H+ (R13148, EC 1.2.1.88). Catalysed by 1-pyrroline-5-carboxylate dehydrogenase: 120667629, 120697999.
  L-Arginine => N(omega)-Hydroxyarginine. L-Arginine + Oxygen + NADPH + H+ <=> N(omega)-Hydroxyarginine + NADP+ + H2O (R00558, EC 1.14.13.39). Catalysed by nitric oxide-associated protein 1, plant: 120661573, 120654364.
  N(omega)-Hydroxyarginine => Nitric oxide. NADPH + 2 N(omega)-Hydroxyarginine + 2 Oxygen + H+ <=> NADP+ + 2 Nitric oxide + 2 L-Citrulline + 2 H2O (R00111, EC 1.14.13.39). Catalysed by nitric oxide-associated protein 1, plant: 120661573, 120654364.
  4-Guanidinobutanamide => 4-Guanidinobutanoate. 4-Guanidinobutanamide + H2O <=> 4-Guanidinobutanoate + Ammonia (R03180, EC 3.5.1.4). Catalysed by amidase: 120639809, 120640530, 120687888, 120642900, 120642901, 120658333, 120658334, 120706335, 120676497, 120651340.
  Agmatine => N-Carbamoylputrescine. Agmatine + H2O <=> N-Carbamoylputrescine + Ammonia (R01416, EC 3.5.3.12). Catalysed by agmatine deiminase: 120641187, 120683101.
  N-Carbamoylputrescine => Putrescine. N-Carbamoylputrescine + H2O <=> Putrescine + CO2 + Ammonia (R01152, EC 3.5.1.53). Catalysed by N-carbamoylputrescine amidase: 120655947, 120703611.
  4-Aminobutyraldehyde => 4-Aminobutanoate. 4-Aminobutyraldehyde + NADP+ + H2O <=> 4-Aminobutanoate + NADPH + H+ (R01986, EC 1.2.1.3). Catalysed by aldehyde dehydrogenase (NAD+): 120640655, 120685688, 120641383, 120656625, 120657119, 120703420, 120643849, 120696860, 120710971, 120682871, 120669652; aldehyde dehydrogenase family 7 member A1: 120660777, 120679927.
  4-Aminobutyraldehyde => 4-Aminobutanoate. 4-Aminobutyraldehyde + NAD+ + H2O <=> 4-Aminobutanoate + NADH + H+ (R02549, EC 1.2.1.3). Catalysed by aldehyde dehydrogenase (NAD+): 120640655, 120685688, 120641383, 120656625, 120657119, 120703420, 120643849, 120696860, 120710971, 120682871, 120669652; aldehyde dehydrogenase family 7 member A1: 120660777, 120679927.
  Spermidine => 4-Aminobutyraldehyde. Spermidine + Oxygen + H2O <=> 1,3-Diaminopropane + 4-Aminobutyraldehyde + Hydrogen peroxide (R01914, EC 1.5.3.14). Catalysed by polyamine oxidase: 120685306, 120644849, 120647007, 120669079.
  Spermine => Spermidine. Spermine + Oxygen + H2O <=> Spermidine + 3-Aminopropanal + Hydrogen peroxide (R09076, EC 1.5.3.16, 1.5.3.17). Catalysed by spermine oxidase: 120707806; polyamine oxidase: 120685306, 120644849, 120647007, 120669079; polyamine oxidase: 120641827, 120642828, 120642829, 120680766, 120681805, 120683566.
  Spermidine => Putrescine. Spermidine + Oxygen + H2O <=> Putrescine + 3-Aminopropanal + Hydrogen peroxide (R09077, EC 1.5.3.17). Catalysed by polyamine oxidase: 120641827, 120642828, 120642829, 120680766, 120681805, 120683566.
  L-Glutamate 5-semialdehyde => L-Glutamate. L-Glutamate 5-semialdehyde + NAD+ + H2O <=> L-Glutamate + NADH + H+ (R00245, EC 1.2.1.88). Catalysed by 1-pyrroline-5-carboxylate dehydrogenase: 120667629, 120697999.
  (S)-1-Pyrroline-5-carboxylate => L-Glutamate. (S)-1-Pyrroline-5-carboxylate + NAD+ + 2 H2O <=> L-Glutamate + NADH + H+ (R00707, EC 1.2.1.88). Catalysed by 1-pyrroline-5-carboxylate dehydrogenase: 120667629, 120697999.
  L-Proline => Hydroxyproline. L-Proline + 2-Oxoglutarate + Oxygen <=> Hydroxyproline + Succinate + CO2 (R01252, EC 1.14.11.2). Catalysed by prolyl 4-hydroxylase: 120640573, 120701052, 120701053, 120657693, 120689566, 120690016, 120647200, 120691526, 120649407, 120650606, 120650639, 120665119, 120651072, 120667942.
  L-1-Pyrroline-3-hydroxy-5-carboxylate => Hydroxyproline. Hydroxyproline + NAD+ <=> L-1-Pyrroline-3-hydroxy-5-carboxylate + NADH + H+ (R03291, EC 1.5.1.2). Catalysed by pyrroline-5-carboxylate reductase: 120672299, 120672325, 120709232.
  L-1-Pyrroline-3-hydroxy-5-carboxylate => Hydroxyproline. Hydroxyproline + NADP+ <=> L-1-Pyrroline-3-hydroxy-5-carboxylate + NADPH + H+ (R03293, EC 1.5.1.2). Catalysed by pyrroline-5-carboxylate reductase: 120672299, 120672325, 120709232.
  L-4-Hydroxyglutamate semialdehyde => L-erythro-4-Hydroxyglutamate. L-erythro-4-Hydroxyglutamate + NADH + H+ <=> L-4-Hydroxyglutamate semialdehyde + NAD+ + H2O (R05051, EC 1.2.1.88). Catalysed by 1-pyrroline-5-carboxylate dehydrogenase: 120667629, 120697999.
  L-erythro-4-Hydroxyglutamate => (4R)-4-Hydroxy-2-oxoglutarate. L-erythro-4-Hydroxyglutamate + 2-Oxoglutarate <=> (4R)-4-Hydroxy-2-oxoglutarate + L-Glutamate (R05052, EC 2.6.1.1). Catalysed by aspartate aminotransferase, chloroplastic: 120657491, 120645105; aspartate aminotransferase, cytoplasmic: 120672328, 120708120; aspartate aminotransferase, mitochondrial: 120655211, 120695260.
  L-1-Pyrroline-3-hydroxy-5-carboxylate => L-erythro-4-Hydroxyglutamate. L-1-Pyrroline-3-hydroxy-5-carboxylate + NAD+ + 2 H2O <=> L-erythro-4-Hydroxyglutamate + NADH + H+ (R04444, EC 1.2.1.88). Catalysed by 1-pyrroline-5-carboxylate dehydrogenase: 120667629, 120697999.
  L-1-Pyrroline-3-hydroxy-5-carboxylate => L-erythro-4-Hydroxyglutamate. L-1-Pyrroline-3-hydroxy-5-carboxylate + NADP+ + 2 H2O <=> L-erythro-4-Hydroxyglutamate + NADPH + H+ (R04445, EC 1.2.1.88). Catalysed by 1-pyrroline-5-carboxylate dehydrogenase: 120667629, 120697999.
  Peptide => L-Proline. Peptide + H2O <=> L-Proline + Peptide (R00135, EC 3.4.11.5). Catalysed by proline iminopeptidase: 120664941, 120698135.

Name of this pathway: Arginine and proline metabolism - Panicum virgatum (switchgrass)
KEGG pathway pvir00330
Class: Metabolism > Amino acid metabolism

[Modules complete in this genome]
  Polyamine biosynthesis, arginine => ornithine => putrescine (M00134)
  Proline biosynthesis, glutamate => proline (M00015)
  Proline degradation, proline => glutamate (M00970)
  Proline metabolism (M00972)
